One subsystem of Gut microbiome atlas model msp_0901, a genome-scale metabolic model of unclassified Blautia (metagenomic species pangenome msp_0901): 5 reactions.
The model file names no subsystems; reactions are grouped by the subsystem or pathway that their identifiers have in BiGG, VMH, KEGG or MetaCyc, so a group may be only a fragment of its pathway.

1. Selenomethionine methanethiol-lyase (deaminating), EC 4.4.1.11
   H2O + Selenomethionine <=> NH3 + 2-Oxobutyrate + Methaneselenol  (cytosol)

2. O-Succinyl-L-homoserine succinate-lyase (adding cysteine), EC 2.5.1.48
   Selenocysteine + O-Succinylhomoserine <=> Succinate + H+ + Selenocystathionine  (cytosol)

3. O-Phosphorylhomoserine succinate-lyase (adding cysteine), EC 2.5.1.48
   Selenocysteine + O-Phosphorylhomoserine <=> Phosphate + H+ + Selenocystathionine  (cytosol)

4. Hydrogen selenide:NADP+ oxidoreductase, EC 1.8.1.-
   3 NADPH + 3 H+ + Selenite => 3 H2O + 3 NADP + Selenide  (cytosol)

5. ATP:selenide, water phosphotransferase, EC 2.7.9.3
   H2O + ATP + Selenide <=> Phosphate + AMP + 2 H+ + Selenophosphate  (cytosol)

Subsystem: Selenocompound metabolism